UMP biosynthesis via salvage pathway in Dendronalium phyllosphericum CENA369

Class: Pyrimidine metabolism. Proteins placed by automatic annotation (unreviewed entries).

Sub-pathway: UMP from uracil
Step 1 of 1: uracil phosphoribosyltransferase (EC 2.4.2.9). Genes: upp (I8752_14215, A0A8J7I801), upp (I8752_18825, A0A8J7LEK7)
  UMP + diphosphate = 5-phospho-alpha-D-ribose 1-diphosphate + uracil [RHEA:13017]
